MapMan bin: Clade-specific metabolism > Brassicaceae > glucosinolate biosynthesis > methylthioalkylmalate isomerase heterodimer > large subunit
Species: Physcomitrium patens
Database: MapMan bin assignment (MapMan store resource 542)
Identifier: 30.1.1.3.1
Parent bin: Clade-specific metabolism > Brassicaceae > glucosinolate biosynthesis > methylthioalkylmalate isomerase heterodimer

Genes assigned to this bin (1):
- pp3c4_11270v3.1
